Organism: Helicobacter winghamensis. Proteins placed by automatic annotation (unreviewed entries).

Member: aconitate hydratase (EC 4.2.1.3); 2-methylisocitrate dehydratase (EC 4.2.1.99). Genes: BCM31_01695 (A0A2N3PKH1)
  citrate = D-threo-isocitrate [RHEA:10336]
  (2S,3R)-3-hydroxybutane-1,2,3-tricarboxylate = 2-methyl-cis-aconitate + H2O [RHEA:17941]

Pathway: propanoate degradation (organic acid metabolism) in Helicobacter winghamensis.
